Pathway: Peptidoglycan biosynthesis - Kolteria novifilia
KEGG pathway knv00550
Organism: Kolteria novifilia (Prokaryotes > Bacteria > Planctomycetota > Kolteria)
Genes are placed on KEGG's reference pathway by orthology. The organism may not use every step.
Only part of this genome's gene assignments is listed here.
Class: Metabolism > Glycan biosynthesis and metabolism

[Reactions]
UDP-N-acetyl-alpha-D-glucosamine => UDP-N-acetyl-3-(1-carboxyvinyl)-D-glucosamine. Phosphoenolpyruvate + UDP-N-acetyl-alpha-D-glucosamine <=> UDP-N-acetyl-3-(1-carboxyvinyl)-D-glucosamine + Orthophosphate (R00660, EC 2.5.1.7). Catalysed by UDP-N-acetylglucosamine 1-carboxyvinyltransferase: murA (Pan216_48580).
UDP-N-acetyl-3-(1-carboxyvinyl)-D-glucosamine => UDP-N-acetylmuramate. UDP-N-acetylmuramate + NAD+ <=> UDP-N-acetyl-3-(1-carboxyvinyl)-D-glucosamine + NADH + H+ (R03191, EC 1.3.1.98). Catalysed by UDP-N-acetylmuramate dehydrogenase: murB_2 (Pan216_23080), murB_1 (Pan216_48590).
UDP-N-acetylmuramoyl-L-alanine => UDP-N-acetylmuramoyl-L-alanyl-D-glutamate. ATP + UDP-N-acetylmuramoyl-L-alanine + D-Glutamate <=> ADP + Orthophosphate + UDP-N-acetylmuramoyl-L-alanyl-D-glutamate (R02783, EC 6.3.2.9). Catalysed by UDP-N-acetylmuramoylalanine--D-glutamate ligase: murD (Pan216_48560).
UDP-N-acetylmuramoyl-L-alanyl-gamma-D-glutamyl-L-lysine + D-Alanyl-D-alanine => UDPMurNAc(oyl-L-Ala-D-gamma-Glu-L-Lys-D-Ala-D-Ala). ATP + UDP-N-acetylmuramoyl-L-alanyl-gamma-D-glutamyl-L-lysine + D-Alanyl-D-alanine <=> ADP + Orthophosphate + UDPMurNAc(oyl-L-Ala-D-gamma-Glu-L-Lys-D-Ala-D-Ala) (R04573, EC 6.3.2.10). Catalysed by UDP-N-acetylmuramoyl-tripeptide--D-alanyl-D-alanine ligase: murF (Pan216_48500).
UDP-N-acetylmuramoyl-L-alanyl-D-glutamate => UDP-N-acetylmuramoyl-L-alanyl-gamma-D-glutamyl-meso-2,6-diaminopimelate. ATP + UDP-N-acetylmuramoyl-L-alanyl-D-glutamate + meso-2,6-Diaminoheptanedioate <=> ADP + Orthophosphate + UDP-N-acetylmuramoyl-L-alanyl-gamma-D-glutamyl-meso-2,6-diaminopimelate (R02788, EC 6.3.2.13). Catalysed by UDP-N-acetylmuramoyl-L-alanyl-D-glutamate--2,6-diaminopimelate ligase: murE (Pan216_48570).
UDP-N-acetylmuramoyl-L-alanyl-gamma-D-glutamyl-meso-2,6-diaminopimelate + D-Alanyl-D-alanine => UDP-N-acetylmuramoyl-L-alanyl-D-glutamyl-6-carboxy-L-lysyl-D-alanyl-D-alanine. ATP + UDP-N-acetylmuramoyl-L-alanyl-gamma-D-glutamyl-meso-2,6-diaminopimelate + D-Alanyl-D-alanine <=> ADP + Orthophosphate + UDP-N-acetylmuramoyl-L-alanyl-D-glutamyl-6-carboxy-L-lysyl-D-alanyl-D-alanine (R04617, EC 6.3.2.10). Catalysed by UDP-N-acetylmuramoyl-tripeptide--D-alanyl-D-alanine ligase: murF.
UDP-N-acetyl-3-(1-carboxyvinyl)-D-glucosamine => UDP-N-acetylmuramate. UDP-N-acetylmuramate + NADP+ <=> UDP-N-acetyl-3-(1-carboxyvinyl)-D-glucosamine + NADPH + H+ (R03192, EC 1.3.1.98). Catalysed by UDP-N-acetylmuramate dehydrogenase: murB_2, murB_1.
D-Alanine <=> D-Alanyl-D-alanine. ATP + 2 D-Alanine <=> ADP + Orthophosphate + D-Alanyl-D-alanine (R01150, EC 6.3.2.4). Catalysed by D-alanine-D-alanine ligase: ddl (Pan216_48510).
di-trans,poly-cis-Undecaprenyl diphosphate => di-trans,poly-cis-Undecaprenyl phosphate. di-trans,poly-cis-Undecaprenyl diphosphate + H2O <=> di-trans,poly-cis-Undecaprenyl phosphate + Orthophosphate (R05627, EC 3.6.1.27). Catalysed by undecaprenyl-diphosphatase: uppP (Pan216_44940).
